A KEGG organism pathway
Organism: Shewanella sedimentimangrovi (Prokaryotes > Bacteria > other Gammaproteobacteria > Shewanella)
The steps and any description are KEGG's general ones. This genome's genes are matched to them by orthology.
Only part of this genome's gene assignments is listed here.

Genes
  rnc (JYB85_04180): ribonuclease III [K03685; EC 3.1.26.3]
  orn (JYB85_15420): oligoribonuclease [K13288; EC 3.1.-.-]

Name of this pathway: Ribosome biogenesis in eukaryotes - Shewanella sedimentimangrovi
KEGG pathway ssem03008
Class: Genetic Information Processing > Translation

Ribosomes are the cellular factories responsible for making proteins. In eukaryotes, ribosome biogenesis involves the production and correct assembly of four rRNAs and about 80 ribosomal proteins. It requires hundreds of factors not present in the mature particle. In the absence of these proteins, ribosome biogenesis is stalled and cell growth is terminated even under optimal growth conditions. The primary pre-rRNA transcript is assembled into the 90S pre-ribosome, which contains both 40S and 60S assembly factors. Within this complex, the pre-rRNA is cleaved. pre-60S ribosomes are subjected to several sequential processing steps in the nucleoplasm involving numerous assembly intermediates before it is exported to the cytoplasm and matured into the 60S ribosomal subunit. The pre-40S ribosome is matured to the small ribosomal subunit in the cytoplasm by cleavage.
